CMP-3-deoxy-D-manno-octulosonate biosynthesis in Aeromonas dhakensis

Class: Nucleotide-sugar biosynthesis. Proteins placed by automatic annotation (unreviewed entries).

Sub-pathway: CMP-3-deoxy-D-manno-octulosonate from 3-deoxy-D-manno-octulosonate and CTP
Step 1 of 1: 3-deoxy-manno-octulosonate cytidylyltransferase (EC 2.7.7.38). Genes: kdsB (HMPREF1171_01922, K1JBJ1)
  3-deoxy-alpha-D-manno-oct-2-ulosonate + CTP = CMP-3-deoxy-beta-D-manno-octulosonate + diphosphate [RHEA:23448]
